# RNA processing > RNA modification > tRNA methylation > tRNA guanosine-methyltransferase (TRM1)

Organism: Oryza sativa Kitaake
Source: MapMan bin assignment (PLAZA 5.0)

Genes assigned to this bin (2):
- OsKitaake03g366400
- OsKitaake10g069100

Identifier: 16.5.7.6
Parent bin: RNA processing > RNA modification > tRNA methylation
